Organism: Drechmeria coniospora. Proteins placed by automatic annotation (unreviewed entries).

Sub-pathway: L-glutamate from L-proline
Step 2 of 2: L-glutamate gamma-semialdehyde dehydrogenase (EC 1.2.1.88). Genes: DCS_07451 (A0A151GEH6)
  L-glutamate 5-semialdehyde + NAD(+) + H2O = L-glutamate + NADH + 2 H(+) [RHEA:30235]

Pathway: L-proline degradation into L-glutamate (amino-acid degradation) in Drechmeria coniospora.
